Carbohydrates and related molecules in Microlunatus phosphovorus NM 1
Subsystem of EMBL GEMs Microlunatus phosphovorus NM 1, a genome-scale metabolic model of Microlunatus phosphovorus NM 1. It holds 10 reactions and 5 genes.
The model file names no subsystems; reactions are grouped by the subsystem or pathway that their identifiers have in BiGG, VMH, KEGG or MetaCyc, so a group may be only a fragment of its pathway.

reaction | equation | compartment | EC | gene rule | PMID
Aldehyde dehydrogenase  aminoacetaldehyde  NAD | H2O + Nicotinamide adenine dinucleotide + Aminoacetaldehyde -> Glycine + H+ + Nicotinamide adenine dinucleotide - reduced | cytosol | - | - | -
Arabinose reductase | L-Arabinose + H+ + Nicotinamide adenine dinucleotide phosphate - reduced <-> Nicotinamide adenine dinucleotide phosphate + L Arabinitol | cytosol | 1.1.1.2, 1.1.1.21 | WP_013863408.1 | -
FORAMD | H2O + Formamide -> Formate + Ammonium | cytosol | 3.5.1.49 | - | -
Glyoxalate carboligase | 2 Glyoxylate + H+ -> CO2 + 2 Hydroxy 3 oxopropanoate | cytosol | 4.1.1.47 | - | -
2 hydroxy 3 oxopropionate reductase  NAD | (R)-Glycerate + Nicotinamide adenine dinucleotide <-> H+ + Nicotinamide adenine dinucleotide - reduced + 2 Hydroxy 3 oxopropanoate | cytosol | 1.1.1, 1.1.1.60 | WP_013862243.1 | -
Inositol catabolic reactions  lumped | ATP + 2-Inosose -> ADP + Dihydroxyacetone phosphate + 2 H+ + Malonate semialdehyde | cytosol | - | - | -
Alpha N arabinofuranosidase | 3 H2O + Alpha L Arabinan -> 3 L-Arabinose | extracellular space | - | WP_013862056.1 | -
Maltodextrin glucosidase  dextrin | 2 H2O + Dextrin -> 2 D-Glucose | cytosol | - | WP_013865831.1 | -
B phosphoglucomutase | Beta D glucose 6 phosphate <-> Beta D Glucose 1 phosphate | cytosol | 5.4.2.6 | - | -
Tartrate decarboxylase | H+ + L-tartrate -> CO2 + (R)-Glycerate | cytosol | 4.1.1.73 | WP_013864086.1 | -

Genes: WP_013863408.1, WP_013862243.1, WP_013862056.1, WP_013865831.1, WP_013864086.1